Protein biosynthesis > organelle machinery > mitochondrial ribosome > large ribosomal subunit proteome
Ceratophyllum demersum, MapMan bin assignment (PLAZA 5.0)

Identifier: 17.7.1.1
Parent bin: Protein biosynthesis > organelle machinery > mitochondrial ribosome
Child terms with annotated genes: Protein biosynthesis > organelle machinery > mitochondrial ribosome > large ribosomal subunit proteome > component mtRPL1 (2); Protein biosynthesis > organelle machinery > mitochondrial ribosome > large ribosomal subunit proteome > component mtRPL10 or psRPL10 (2); Protein biosynthesis > organelle machinery > mitochondrial ribosome > large ribosomal subunit proteome > component mtRPL11 (1); Protein biosynthesis > organelle machinery > mitochondrial ribosome > large ribosomal subunit proteome > component mtRPL15 (2); Protein biosynthesis > organelle machinery > mitochondrial ribosome > large ribosomal subunit proteome > component mtRPL16 (1); Protein biosynthesis > organelle machinery > mitochondrial ribosome > large ribosomal subunit proteome > component mtRPL17 (1); Protein biosynthesis > organelle machinery > mitochondrial ribosome > large ribosomal subunit proteome > component mtRPL18 (1); Protein biosynthesis > organelle machinery > mitochondrial ribosome > large ribosomal subunit proteome > component mtRPL19 (3); Protein biosynthesis > organelle machinery > mitochondrial ribosome > large ribosomal subunit proteome > component mtRPL20 (2); Protein biosynthesis > organelle machinery > mitochondrial ribosome > large ribosomal subunit proteome > component mtRPL2-N-terminal (1); Protein biosynthesis > organelle machinery > mitochondrial ribosome > large ribosomal subunit proteome > component mtRPL21 (2); Protein biosynthesis > organelle machinery > mitochondrial ribosome > large ribosomal subunit proteome > component mtRPL22 (1); Protein biosynthesis > organelle machinery > mitochondrial ribosome > large ribosomal subunit proteome > component mtRPL23 (1); Protein biosynthesis > organelle machinery > mitochondrial ribosome > large ribosomal subunit proteome > component mtRPL24 (1); Protein biosynthesis > organelle machinery > mitochondrial ribosome > large ribosomal subunit proteome > component mtRPL27 (1); Protein biosynthesis > organelle machinery > mitochondrial ribosome > large ribosomal subunit proteome > component mtRPL28 (2); Protein biosynthesis > organelle machinery > mitochondrial ribosome > large ribosomal subunit proteome > component mtRPL29 (1); Protein biosynthesis > organelle machinery > mitochondrial ribosome > large ribosomal subunit proteome > component mtRPL30 (2); Protein biosynthesis > organelle machinery > mitochondrial ribosome > large ribosomal subunit proteome > component mtRPL36 (3); Protein biosynthesis > organelle machinery > mitochondrial ribosome > large ribosomal subunit proteome > component mtRPL3 (2); Protein biosynthesis > organelle machinery > mitochondrial ribosome > large ribosomal subunit proteome > component mtRPL4 (2); Protein biosynthesis > organelle machinery > mitochondrial ribosome > large ribosomal subunit proteome > component mtRPL5 (1); Protein biosynthesis > organelle machinery > mitochondrial ribosome > large ribosomal subunit proteome > component mtRPL7/L12 (4); Protein biosynthesis > organelle machinery > mitochondrial ribosome > large ribosomal subunit proteome > component mtRPL9 (2)

Protein biosynthesis > organelle machinery > mitochondrial ribosome > large ribosomal subunit proteome > component mtRPL1 (2):
CDE02G4709 CDE04G1342

Protein biosynthesis > organelle machinery > mitochondrial ribosome > large ribosomal subunit proteome > component mtRPL10 or psRPL10 (2):
CDE02G4355, CDE09G1094

Protein biosynthesis > organelle machinery > mitochondrial ribosome > large ribosomal subunit proteome > component mtRPL11 (1):
- CDE06G1122

Protein biosynthesis > organelle machinery > mitochondrial ribosome > large ribosomal subunit proteome > component mtRPL15 (2):
- CDE04G3439
- CDE07G0732

Protein biosynthesis > organelle machinery > mitochondrial ribosome > large ribosomal subunit proteome > component mtRPL16 (1):
CDE02G0251

Protein biosynthesis > organelle machinery > mitochondrial ribosome > large ribosomal subunit proteome > component mtRPL17 (1):
CDE04G0736

Protein biosynthesis > organelle machinery > mitochondrial ribosome > large ribosomal subunit proteome > component mtRPL18 (1):
- CDE01G0501

Protein biosynthesis > organelle machinery > mitochondrial ribosome > large ribosomal subunit proteome > component mtRPL19 (3):
CDE04G0585, CDE06G0567, CDE12G0112

Protein biosynthesis > organelle machinery > mitochondrial ribosome > large ribosomal subunit proteome > component mtRPL20 (2):
- CDE04G1757
- CDE08G1311

Protein biosynthesis > organelle machinery > mitochondrial ribosome > large ribosomal subunit proteome > component mtRPL2-N-terminal (1):
CDE02G2877

Protein biosynthesis > organelle machinery > mitochondrial ribosome > large ribosomal subunit proteome > component mtRPL21 (2):
CDE08G1028 CDE02G1739

Protein biosynthesis > organelle machinery > mitochondrial ribosome > large ribosomal subunit proteome > component mtRPL22 (1):
- CDE02G4432

Protein biosynthesis > organelle machinery > mitochondrial ribosome > large ribosomal subunit proteome > component mtRPL23 (1):
CDE10G0605

Protein biosynthesis > organelle machinery > mitochondrial ribosome > large ribosomal subunit proteome > component mtRPL24 (1):
- CDE04G1639

Protein biosynthesis > organelle machinery > mitochondrial ribosome > large ribosomal subunit proteome > component mtRPL27 (1):
- CDE04G3362

Protein biosynthesis > organelle machinery > mitochondrial ribosome > large ribosomal subunit proteome > component mtRPL28 (2):
CDE02G4585, CDE05G0021

Protein biosynthesis > organelle machinery > mitochondrial ribosome > large ribosomal subunit proteome > component mtRPL29 (1):
- CDE01G0824

Protein biosynthesis > organelle machinery > mitochondrial ribosome > large ribosomal subunit proteome > component mtRPL30 (2):
CDE04G3645, CDE06G2669

Protein biosynthesis > organelle machinery > mitochondrial ribosome > large ribosomal subunit proteome > component mtRPL36 (3):
CDE04G2910, CDE10G0227, CDE10G0631

Protein biosynthesis > organelle machinery > mitochondrial ribosome > large ribosomal subunit proteome > component mtRPL3 (2):
CDE01G0206, CDE12G0965

Protein biosynthesis > organelle machinery > mitochondrial ribosome > large ribosomal subunit proteome > component mtRPL4 (2):
CDE03G0208 CDE06G0724

Protein biosynthesis > organelle machinery > mitochondrial ribosome > large ribosomal subunit proteome > component mtRPL5 (1):
- CDE02G2259

Protein biosynthesis > organelle machinery > mitochondrial ribosome > large ribosomal subunit proteome > component mtRPL7/L12 (4):
CDE02G1704, CDE02G1717, CDE05G0428, CDE05G2097

Protein biosynthesis > organelle machinery > mitochondrial ribosome > large ribosomal subunit proteome > component mtRPL9 (2):
CDE02G4591 CDE01G0034
